Tricarboxylic acid cycle in Jiella endophytica

Class: Carbohydrate metabolism. Proteins placed by automatic annotation (unreviewed entries).

Sub-pathway: isocitrate from oxaloacetate
Step 1 of 2: citrate synthase (unknown stereospecificity) (EC 2.3.3.16); citrate (Si)-synthase (EC 2.3.3.1). Genes: gltA (E3C22_12895, A0A4Y8RLI6)
  oxaloacetate + acetyl-CoA + H2O = citrate + CoA + H(+) [RHEA:16845]
Step 2 of 2: aconitate hydratase (EC 4.2.1.3); 2-methylisocitrate dehydratase (EC 4.2.1.99). Genes: acnA (E3C22_09655, A0A4Y8RSN4)
  citrate = D-threo-isocitrate [RHEA:10336]
  (2S,3R)-3-hydroxybutane-1,2,3-tricarboxylate = 2-methyl-cis-aconitate + H2O [RHEA:17941]

Sub-pathway: succinate from succinyl-CoA (ligase route)
Step 1 of 1: succinate--CoA ligase (ADP-forming) (EC 6.2.1.5); succinate--CoA ligase (GDP-forming) (EC 6.2.1.4). Genes: sucD (E3C22_01870, A0A4Y8RSE9)
  succinate + ATP + CoA = succinyl-CoA + ADP + phosphate [RHEA:17661]
  GTP + succinate + CoA = succinyl-CoA + GDP + phosphate [RHEA:22120]
Step 1 of 1: succinate--CoA ligase (ADP-forming) (EC 6.2.1.5); succinate--CoA ligase (GDP-forming) (EC 6.2.1.4); malate--CoA ligase (EC 6.2.1.9). Genes: sucC (E3C22_01865, A0A4Y8RTI6)
  succinate + ATP + CoA = succinyl-CoA + ADP + phosphate [RHEA:17661]
  GTP + succinate + CoA = succinyl-CoA + GDP + phosphate [RHEA:22120]
  (S)-malate + ATP + CoA = (S)-malyl-CoA + ADP + phosphate [RHEA:26193]

Sub-pathway: fumarate from succinate (eukaryal route)
Step 1 of 1: succinate dehydrogenase (EC 1.3.5.1). Genes: E3C22_22200 (A0A4Y8R9D8), E3C22_21865 (A0A4Y8RAH7)
  a quinone + succinate = fumarate + a quinol [RHEA:40523]

Sub-pathway: (S)-malate from fumarate
Step 1 of 1: fumarate hydratase (EC 4.2.1.2). Genes: fumC (E3C22_05945, A0A4Y8RNL8)
  (S)-malate = fumarate + H2O [RHEA:12460]

Not placed at a step:
Other members. Genes: sucD (E3C22_24345, A0A4Y8R6L3), E3C22_22965 (A0A4Y8R8A1), sdhD (E3C22_22195, A0A4Y8RA17)
